Pathway: Cysteine and methionine metabolism - Rickettsia slovaca D-CWPP
KEGG pathway rsw00270
Organism: Rickettsia slovaca D-CWPP (Prokaryotes > Bacteria > Alphaproteobacteria > Rickettsia)
Genes are placed on KEGG's reference pathway by orthology. The organism may not use every step.
Class: Metabolism > Amino acid metabolism

Cysteine and methionine are sulfur-containing amino acids. Cysteine is synthesized from serine through different pathways in different organism groups. In bacteria and plants, cysteine is converted from serine (via acetylserine) by transfer of hydrogen sulfide. In animals, methionine-derived homocysteine is used as sulfur source and its condensation product with serine (cystathionine) is converted to cysteine. Cysteine is metabolized to pyruvate in multiple routes. Methionine is an essential amino acid, which animals cannot synthesize. In bacteria and plants, methionine is synthesized from aspartate. S-Adenosylmethionine (SAM), synthesized from methionine and ATP, is a methyl group donor in many important transfer reactions including DNA methylation for regulation of gene expression. SAM may also be used to regenerate methionine in the methionine salvage pathway.

## Reactions
* 5'-Methylthioadenosine => S-Methyl-5-thio-D-ribose 1-phosphate. 5'-Methylthioadenosine + Orthophosphate <=> Adenine + S-Methyl-5-thio-D-ribose 1-phosphate (R01402, EC 2.4.2.28). Catalysed by purine-nucleoside/S-methyl-5'-thioadenosine phosphorylase / adenosine deaminase: MC3_03770.
* L-Aspartate => 4-Phospho-L-aspartate. ATP + L-Aspartate <=> ADP + 4-Phospho-L-aspartate (R00480, EC 2.7.2.4). Catalysed by aspartate kinase: MC3_06500.
* 4-Phospho-L-aspartate => L-Aspartate 4-semialdehyde. L-Aspartate 4-semialdehyde + Orthophosphate + NADP+ <=> 4-Phospho-L-aspartate + NADPH + H+ (R02291, EC 1.2.1.11). Catalysed by aspartate-semialdehyde dehydrogenase: MC3_02440.
* 2-Oxobutanoate <=> (S)-2-Aminobutanoate. (S)-2-Aminobutanoate + 2-Oxoglutarate <=> 2-Oxobutanoate + L-Glutamate (R10991, EC 2.6.1.42). Catalysed by branched-chain amino acid aminotransferase: MC3_03350.
* 3-Sulfino-L-alanine => 3-Sulfinylpyruvate. 3-Sulfino-L-alanine + 2-Oxoglutarate <=> 3-Sulfinylpyruvate + L-Glutamate (R02619, EC 2.6.1.1). Catalysed by aspartate aminotransferase: MC3_00710.
* L-Cysteine <=> Mercaptopyruvate. L-Cysteine + 2-Oxoglutarate <=> Mercaptopyruvate + Glutamate (R00896, EC 2.6.1.1). Catalysed by aspartate aminotransferase: MC3_00710.
* L-Cysteate <=> 3-Sulfopyruvate. L-Cysteate + 2-Oxoglutarate <=> 3-Sulfopyruvate + L-Glutamate (R02433, EC 2.6.1.1). Catalysed by aspartate aminotransferase: MC3_00710.
* (2R)-3-Sulfolactate <=> 3-Sulfopyruvate. (2R)-3-Sulfolactate + NAD+ <=> 3-Sulfopyruvate + NADH + H+ (R07136, EC 1.1.1.37). Catalysed by malate dehydrogenase: MC3_02965.
